Organism: Chinchilla lanigera
Source: Rat Genome Database Pathway Ontology annotations
Evidence codes: ISO sequence orthology

Genes annotated directly: ISO from SMPDB (19):
- Dao (D-amino acid oxidase)
- Gamt (guanidinoacetate N-methyltransferase)
- Cps1 (carbamoyl-phosphate synthase 1)
- Rars2 (arginyl-tRNA synthetase 2, mitochondrial)
- Ass1 (argininosuccinate synthase 1)
- Arg1 (arginase 1)
- Glud1 (glutamate dehydrogenase 1)
- Nos1 (nitric oxide synthase 1)
- Ckb (creatine kinase B)
- P4ha3 (prolyl 4-hydroxylase subunit alpha 3)
- Got1 (glutamic-oxaloacetic transaminase 1)
- Oat (ornithine aminotransferase)
- Aldh4a1 (aldehyde dehydrogenase 4 family member A1)
- Pycr2 (pyrroline-5-carboxylate reductase 2)
- Asl (argininosuccinate lyase)
- Otc (ornithine transcarbamylase)
- Eprs1 (glutamyl-prolyl-tRNA synthetase 1)
- Slc25a15 (solute carrier family 25 member 15)
- Gatm (glycine amidinotransferase)

Pathway: hyperprolinemia type I pathway
A condition resulting from alterations in the proline amino acid metabolic pathway and involving the enzyme proline oxidase.
Identifier: PW:0001931
Synonyms: hyperprolinemia disease pathway; hyperprolinemia pathway
Parent terms: is a inborn error of amino acid metabolism pathway
